A KEGG organism pathway
Organism: Rhodophyticola porphyridii (Prokaryotes > Bacteria > Alphaproteobacteria > Rhodophyticola)
The steps and any description are KEGG's general ones. This genome's genes are matched to them by orthology.
Only part of this genome's gene assignments is listed here.

Reactions:
UDP-alpha-D-galactose <=> UDP-glucose. UDP-glucose <=> UDP-alpha-D-galactose (R00291, EC 5.1.3.2). Catalysed by UDP-glucose 4-epimerase: galE (ABWH90_17545).
D-Glucose 1-phosphate <=> UDP-glucose. UTP + D-Glucose 1-phosphate <=> Diphosphate + UDP-glucose (R00289, EC 2.7.7.9). Catalysed by UTP--glucose-1-phosphate uridylyltransferase: galU (ABWH90_16925).
D-Glucose 1-phosphate <=> alpha-D-Glucose 6-phosphate (R00959, EC 5.4.2.2). Catalysed by phosphomannomutase / phosphoglucomutase: ABWH90_13985.

This pathway is Galactose metabolism - Rhodophyticola porphyridii.
KEGG pathway rpoh00052
Class: Metabolism > Carbohydrate metabolism
